Organism: Theobroma cacao
Source: PlantRegMap
Method: promoter scan with the factor's binding motif, no further support

Genes with the motif in their promoter (785):
Thecc1EG000021, Thecc1EG000062, Thecc1EG000133, Thecc1EG000137, Thecc1EG000138, Thecc1EG000159, Thecc1EG000189, Thecc1EG000207, Thecc1EG000287, Thecc1EG000294, Thecc1EG000343, Thecc1EG000388, Thecc1EG000492, Thecc1EG000540, Thecc1EG000603, Thecc1EG000666, Thecc1EG000669, Thecc1EG000673, Thecc1EG000679, Thecc1EG000771, Thecc1EG000785, Thecc1EG000798, Thecc1EG000812, Thecc1EG000813, Thecc1EG000857,
Thecc1EG000878, Thecc1EG000887, Thecc1EG000908, Thecc1EG000913, Thecc1EG001018, Thecc1EG001173, Thecc1EG001236, Thecc1EG001267, Thecc1EG001398, Thecc1EG001402, Thecc1EG001445, Thecc1EG001474, Thecc1EG001587, Thecc1EG001589, Thecc1EG001667, Thecc1EG001669, Thecc1EG001713, Thecc1EG001866, Thecc1EG001874, Thecc1EG001879, Thecc1EG002225, Thecc1EG002226, Thecc1EG002263, Thecc1EG002264, Thecc1EG002330,
Thecc1EG002398, Thecc1EG002492, Thecc1EG002539, Thecc1EG002598, Thecc1EG002666, Thecc1EG002857, Thecc1EG002925, Thecc1EG002926, Thecc1EG003151, Thecc1EG003324, Thecc1EG003386, Thecc1EG003737, Thecc1EG003892, Thecc1EG003897, Thecc1EG003898, Thecc1EG003902, Thecc1EG003954, Thecc1EG003955, Thecc1EG003999, Thecc1EG004048, Thecc1EG004097, Thecc1EG004200, Thecc1EG004256, Thecc1EG004263, Thecc1EG004282,
Thecc1EG004283, Thecc1EG004312, Thecc1EG004314, Thecc1EG004325, Thecc1EG004357, Thecc1EG004384, Thecc1EG004385, Thecc1EG004441, Thecc1EG004442, Thecc1EG004462, Thecc1EG004486, Thecc1EG004515, Thecc1EG004593, Thecc1EG004660, Thecc1EG004704, Thecc1EG004753, Thecc1EG004768, Thecc1EG004777, Thecc1EG004838, Thecc1EG004878, Thecc1EG004950, Thecc1EG004951, Thecc1EG004959, Thecc1EG005053, Thecc1EG005177,
Thecc1EG005225, Thecc1EG005305, Thecc1EG005376, Thecc1EG005405, Thecc1EG005452, Thecc1EG005509, Thecc1EG005786, Thecc1EG005787, Thecc1EG005862, Thecc1EG005863, Thecc1EG005904, Thecc1EG005913, Thecc1EG005914, Thecc1EG005936, Thecc1EG005969, Thecc1EG005976, Thecc1EG006043, Thecc1EG006061, Thecc1EG006126, Thecc1EG006133, Thecc1EG006197, Thecc1EG006198, Thecc1EG006206, Thecc1EG006231, Thecc1EG006243,
Thecc1EG006292, Thecc1EG006343, Thecc1EG006401, Thecc1EG006428, Thecc1EG006446, Thecc1EG006498, Thecc1EG006523, Thecc1EG006526, Thecc1EG006574, Thecc1EG006575, Thecc1EG006675, Thecc1EG006686, Thecc1EG006767, Thecc1EG006768, Thecc1EG006785, Thecc1EG006813, Thecc1EG006896, Thecc1EG006897, Thecc1EG006928, Thecc1EG006931, Thecc1EG006937, Thecc1EG007022, Thecc1EG007026, Thecc1EG007077, Thecc1EG007140,
Thecc1EG007324, Thecc1EG007350, Thecc1EG007358, Thecc1EG007417, Thecc1EG007494, Thecc1EG007616, Thecc1EG007623, Thecc1EG007667, Thecc1EG007671, Thecc1EG007686, Thecc1EG007870, Thecc1EG007928, Thecc1EG007932, Thecc1EG007941, Thecc1EG007959, Thecc1EG008103, Thecc1EG008105, Thecc1EG008152, Thecc1EG008162, Thecc1EG008343, Thecc1EG008377, Thecc1EG008458, Thecc1EG008595, Thecc1EG008644, Thecc1EG008687,
Thecc1EG008716, Thecc1EG008813, Thecc1EG008816, Thecc1EG008817, Thecc1EG008821, Thecc1EG008843, Thecc1EG008857, Thecc1EG009465, Thecc1EG009535, Thecc1EG009743, Thecc1EG009772, Thecc1EG010069, Thecc1EG010318, Thecc1EG010431, Thecc1EG010432, Thecc1EG010471, Thecc1EG010501, Thecc1EG010526, Thecc1EG010658, Thecc1EG010707, Thecc1EG010741, Thecc1EG010755, Thecc1EG010781, Thecc1EG010794, Thecc1EG010819,
Thecc1EG010874, Thecc1EG010986, Thecc1EG010998, Thecc1EG011067, Thecc1EG011131, Thecc1EG011138, Thecc1EG011178, Thecc1EG011263, Thecc1EG011378, Thecc1EG011459, Thecc1EG011511, Thecc1EG011571, Thecc1EG011639, Thecc1EG011698, Thecc1EG011729, Thecc1EG011815, Thecc1EG011818, Thecc1EG011823, Thecc1EG011835, Thecc1EG011859, Thecc1EG011895, Thecc1EG011907, Thecc1EG011910, Thecc1EG011914, Thecc1EG011923,
Thecc1EG011974, Thecc1EG012044, Thecc1EG012063, Thecc1EG012134, Thecc1EG012148, Thecc1EG012162, Thecc1EG012163, Thecc1EG012181, Thecc1EG012206, Thecc1EG012211, Thecc1EG012223, Thecc1EG012260, Thecc1EG012266, Thecc1EG012274, Thecc1EG012310, Thecc1EG012351, Thecc1EG012475, Thecc1EG012526, Thecc1EG012743, Thecc1EG012834, Thecc1EG013070, Thecc1EG013936, Thecc1EG014020, Thecc1EG014079, Thecc1EG014080,
Thecc1EG014156, Thecc1EG014293, Thecc1EG014402, Thecc1EG014474, Thecc1EG014567, Thecc1EG014635, Thecc1EG014649, Thecc1EG014650, Thecc1EG014673, Thecc1EG014680, Thecc1EG014776, Thecc1EG014807, Thecc1EG014817, Thecc1EG014917, Thecc1EG014935, Thecc1EG014943, Thecc1EG015033, Thecc1EG015047, Thecc1EG015133, Thecc1EG015182, Thecc1EG015262, Thecc1EG015381, Thecc1EG015395, Thecc1EG015397, Thecc1EG015453,
Thecc1EG015468, Thecc1EG015496, Thecc1EG015524, Thecc1EG015531, Thecc1EG015561, Thecc1EG015678, Thecc1EG015717, Thecc1EG015916, Thecc1EG015936, Thecc1EG015944, Thecc1EG015980, Thecc1EG016102, Thecc1EG016105, Thecc1EG016139, Thecc1EG016154, Thecc1EG016233, Thecc1EG016270, Thecc1EG016319, Thecc1EG016355, Thecc1EG016401, Thecc1EG016402, Thecc1EG016406, Thecc1EG016456, Thecc1EG016486, Thecc1EG016550,
Thecc1EG016558, Thecc1EG016559, Thecc1EG016573, Thecc1EG016586, Thecc1EG016633, Thecc1EG016640, Thecc1EG016652, Thecc1EG016681, Thecc1EG016732, Thecc1EG016744, Thecc1EG016770, Thecc1EG016778, Thecc1EG016841, Thecc1EG016856, Thecc1EG016918, Thecc1EG017069, Thecc1EG017100, Thecc1EG017101, Thecc1EG017184, Thecc1EG017189, Thecc1EG017232, Thecc1EG017297, Thecc1EG017309, Thecc1EG017312, Thecc1EG017327,
Thecc1EG017368, Thecc1EG017371, Thecc1EG017423, Thecc1EG017425, Thecc1EG017495, Thecc1EG017867, Thecc1EG018188, Thecc1EG018732, Thecc1EG018746, Thecc1EG018968, Thecc1EG019363, Thecc1EG019383, Thecc1EG019488, Thecc1EG019511, Thecc1EG019529, Thecc1EG019538, Thecc1EG019539, Thecc1EG019669, Thecc1EG019721, Thecc1EG019790, Thecc1EG019796, Thecc1EG019874, Thecc1EG019980, Thecc1EG020014, Thecc1EG020070,
Thecc1EG020134, Thecc1EG020231, Thecc1EG020273, Thecc1EG020276, Thecc1EG020299, Thecc1EG020362, Thecc1EG020555, Thecc1EG020556, Thecc1EG020574, Thecc1EG020580, Thecc1EG020612, Thecc1EG020627, Thecc1EG020659, Thecc1EG020662, Thecc1EG020684, Thecc1EG020689, Thecc1EG020783, Thecc1EG020875, Thecc1EG020965, Thecc1EG021008, Thecc1EG021050, Thecc1EG021084, Thecc1EG021129, Thecc1EG021185, Thecc1EG021228,
Thecc1EG021229, Thecc1EG021239, Thecc1EG021289, Thecc1EG021296, Thecc1EG021304, Thecc1EG021385, Thecc1EG021399, Thecc1EG021444, Thecc1EG021447, Thecc1EG021492, Thecc1EG021497, Thecc1EG021516, Thecc1EG021554, Thecc1EG021555, Thecc1EG021583, Thecc1EG021585, Thecc1EG021592, Thecc1EG021593, Thecc1EG021604, Thecc1EG021611, Thecc1EG021624, Thecc1EG021673, Thecc1EG021712, Thecc1EG021713, Thecc1EG021730,
Thecc1EG021735, Thecc1EG021737, Thecc1EG021827, Thecc1EG021910, Thecc1EG021928, Thecc1EG021961, Thecc1EG021970, Thecc1EG021971, Thecc1EG021993, Thecc1EG022016, Thecc1EG022050, Thecc1EG022052, Thecc1EG022055, Thecc1EG022066, Thecc1EG022197, Thecc1EG022198, Thecc1EG022313, Thecc1EG022359, Thecc1EG022376, Thecc1EG022491, Thecc1EG022493, Thecc1EG022526, Thecc1EG022556, Thecc1EG022902, Thecc1EG022917,
Thecc1EG022977, Thecc1EG024085, Thecc1EG024268, Thecc1EG024725, Thecc1EG024765, Thecc1EG024781, Thecc1EG024810, Thecc1EG024813, Thecc1EG024814, Thecc1EG024847, Thecc1EG024868, Thecc1EG024926, Thecc1EG024983, Thecc1EG025079, Thecc1EG025081, Thecc1EG025156, Thecc1EG025200, Thecc1EG025250, Thecc1EG025251, Thecc1EG025495, Thecc1EG025576, Thecc1EG025815, Thecc1EG025894, Thecc1EG026286, Thecc1EG026386,
Thecc1EG026387, Thecc1EG026399, Thecc1EG026545, Thecc1EG026572, Thecc1EG026621, Thecc1EG026662, Thecc1EG026674, Thecc1EG026683, Thecc1EG026942, Thecc1EG026981, Thecc1EG027014, Thecc1EG027072, Thecc1EG027147, Thecc1EG027148, Thecc1EG027149, Thecc1EG027156, Thecc1EG027193, Thecc1EG027204, Thecc1EG027258, Thecc1EG027308, Thecc1EG027386, Thecc1EG027389, Thecc1EG027476, Thecc1EG027550, Thecc1EG027730,
Thecc1EG027886, Thecc1EG027900, Thecc1EG027924, Thecc1EG028044, Thecc1EG028321, Thecc1EG028322, Thecc1EG028339, Thecc1EG028353, Thecc1EG028459, Thecc1EG028602, Thecc1EG028683, Thecc1EG028695, Thecc1EG028729, Thecc1EG028832, Thecc1EG028837, Thecc1EG028983, Thecc1EG029081, Thecc1EG029244, Thecc1EG029250, Thecc1EG029260, Thecc1EG029261, Thecc1EG029267, Thecc1EG029275, Thecc1EG029309, Thecc1EG029332,
Thecc1EG029506, Thecc1EG029537, Thecc1EG029544, Thecc1EG029556, Thecc1EG029576, Thecc1EG029633, Thecc1EG029698, Thecc1EG029739, Thecc1EG029765, Thecc1EG029810, Thecc1EG029812, Thecc1EG029824, Thecc1EG029909, Thecc1EG030010, Thecc1EG030032, Thecc1EG030113, Thecc1EG030160, Thecc1EG030166, Thecc1EG030171, Thecc1EG030179, Thecc1EG030213, Thecc1EG030231, Thecc1EG030232, Thecc1EG030266, Thecc1EG030289,
Thecc1EG030290, Thecc1EG030318, Thecc1EG030321, Thecc1EG030397, Thecc1EG030444, Thecc1EG030522, Thecc1EG030782, Thecc1EG030786, Thecc1EG030824, Thecc1EG030850, Thecc1EG030855, Thecc1EG030880, Thecc1EG031132, Thecc1EG031310, Thecc1EG031361, Thecc1EG031483, Thecc1EG031550, Thecc1EG031604, Thecc1EG031607, Thecc1EG031774, Thecc1EG031941, Thecc1EG032005, Thecc1EG032104, Thecc1EG032115, Thecc1EG032188,
Thecc1EG032331, Thecc1EG032390, Thecc1EG032439, Thecc1EG032463, Thecc1EG032472, Thecc1EG032572, Thecc1EG033034, Thecc1EG033316, Thecc1EG033322, Thecc1EG033339, Thecc1EG033451, Thecc1EG033455, Thecc1EG033464, Thecc1EG033500, Thecc1EG033643, Thecc1EG033736, Thecc1EG033879, Thecc1EG033893, Thecc1EG033896, Thecc1EG033929, Thecc1EG033951, Thecc1EG033973, Thecc1EG033974, Thecc1EG034008, Thecc1EG034010,
Thecc1EG034077, Thecc1EG034079, Thecc1EG034086, Thecc1EG034096, Thecc1EG034107, Thecc1EG034126, Thecc1EG034323, Thecc1EG034337, Thecc1EG034351, Thecc1EG034411, Thecc1EG034431, Thecc1EG034445, Thecc1EG034492, Thecc1EG034532, Thecc1EG034578, Thecc1EG034579, Thecc1EG034580, Thecc1EG034596, Thecc1EG034636, Thecc1EG034641, Thecc1EG034686, Thecc1EG034696, Thecc1EG034707, Thecc1EG034721, Thecc1EG034803,
Thecc1EG034829, Thecc1EG034858, Thecc1EG034859, Thecc1EG034884, Thecc1EG034905, Thecc1EG034917, Thecc1EG034971, Thecc1EG034978, Thecc1EG035081, Thecc1EG035160, Thecc1EG035190, Thecc1EG035194, Thecc1EG035206, Thecc1EG035440, Thecc1EG035524, Thecc1EG035634, Thecc1EG036022, Thecc1EG036190, Thecc1EG036224, Thecc1EG036269, Thecc1EG036344, Thecc1EG036364, Thecc1EG036418, Thecc1EG036484, Thecc1EG036541,
Thecc1EG036552, Thecc1EG036592, Thecc1EG036784, Thecc1EG036845, Thecc1EG037077, Thecc1EG037096, Thecc1EG037154, Thecc1EG037229, Thecc1EG037281, Thecc1EG037370, Thecc1EG037386, Thecc1EG037387, Thecc1EG037414, Thecc1EG037418, Thecc1EG037478, Thecc1EG037547, Thecc1EG037586, Thecc1EG037607, Thecc1EG037636, Thecc1EG037679, Thecc1EG037711, Thecc1EG037725, Thecc1EG037743, Thecc1EG037786, Thecc1EG037849,
Thecc1EG037874, Thecc1EG037876, Thecc1EG037911, Thecc1EG037923, Thecc1EG037941, Thecc1EG037970, Thecc1EG037979, Thecc1EG037993, Thecc1EG038006, Thecc1EG038093, Thecc1EG038262, Thecc1EG038389, Thecc1EG038493, Thecc1EG038819, Thecc1EG038919, Thecc1EG038997, Thecc1EG039118, Thecc1EG039309, Thecc1EG039559, Thecc1EG039609, Thecc1EG040402, Thecc1EG040533, Thecc1EG040634, Thecc1EG040638, Thecc1EG040691,
Thecc1EG040692, Thecc1EG040725, Thecc1EG040745, Thecc1EG040803, Thecc1EG040820, Thecc1EG040866, Thecc1EG040875, Thecc1EG040883, Thecc1EG040939, Thecc1EG040942, Thecc1EG041078, Thecc1EG041082, Thecc1EG041107, Thecc1EG041123, Thecc1EG041201, Thecc1EG041223, Thecc1EG041286, Thecc1EG041287, Thecc1EG041383, Thecc1EG041385, Thecc1EG041446, Thecc1EG041447, Thecc1EG041478, Thecc1EG041518, Thecc1EG041519,
Thecc1EG041547, Thecc1EG041558, Thecc1EG041559, Thecc1EG041562, Thecc1EG041565, Thecc1EG041609, Thecc1EG041848, Thecc1EG041855, Thecc1EG041906, Thecc1EG042027, Thecc1EG042036, Thecc1EG042065, Thecc1EG042071, Thecc1EG042085, Thecc1EG042106, Thecc1EG042179, Thecc1EG042204, Thecc1EG042322, Thecc1EG042327, Thecc1EG042382, Thecc1EG042413, Thecc1EG042419, Thecc1EG042420, Thecc1EG042429, Thecc1EG042443,
Thecc1EG042461, Thecc1EG042469, Thecc1EG042471, Thecc1EG042564, Thecc1EG042573, Thecc1EG042593, Thecc1EG042602, Thecc1EG042647, Thecc1EG042648, Thecc1EG042670, Thecc1EG042694, Thecc1EG042715, Thecc1EG042755, Thecc1EG042768, Thecc1EG042830, Thecc1EG042892, Thecc1EG042964, Thecc1EG042994, Thecc1EG042996, Thecc1EG043038, Thecc1EG043097, Thecc1EG043112, Thecc1EG043124, Thecc1EG043141, Thecc1EG043206,
Thecc1EG043337, Thecc1EG043446, Thecc1EG043598, Thecc1EG043707, Thecc1EG043919, Thecc1EG044381, Thecc1EG044534, Thecc1EG044654, Thecc1EG044690, Thecc1EG044781, Thecc1EG044944, Thecc1EG045018, Thecc1EG045041, Thecc1EG045116, Thecc1EG045288, Thecc1EG045319, Thecc1EG045515, Thecc1EG045526, Thecc1EG045560, Thecc1EG045701, Thecc1EG046014, Thecc1EG046064, Thecc1EG046220, Thecc1EG046272, Thecc1EG046338,
Thecc1EG046384, Thecc1EG046409, Thecc1EG046412, Thecc1EG046695, Thecc1EG046888, Thecc1EG046908, Thecc1EG046941, Thecc1EG046978, Thecc1EG047027, Thecc1EG047055

Regulon: Thecc1EG034939 targets
